Organism: Rattus norvegicus (translated from human by orthology)
Evidence: text mining, prediction, high-throughput screens or automatic expansion of pathway diagrams; not curated as such by hand

Text-mined or predicted regulation:
Transcription factors without a cited paper, each regulates transcription of [this gene product]: A0A8I5ZMQ8, E2f4, Ets1, Hnf4a, Tfap2c [PAZAR, DoRothEA confidence D]; Elf5 [ReMap, DoRothEA confidence D]; Mitf [ARACNe-GTEx, HOCOMOCO, JASPAR, PAZAR, DoRothEA confidence B]

Target: Rnf146
Identifier: A0A140TAB2